Lipid IV(A) biosynthesis in Cellvibrio japonicus Ueda107

Class: Glycolipid biosynthesis. Proteins placed by automatic annotation (unreviewed entries).

Sub-pathway: lipid IV(A) from (3R)-3-hydroxytetradecanoyl-[acyl-carrier-protein] and UDP-N-acetyl-alpha-D-glucosamine
Step 1 of 6: acyl-[acyl-carrier-protein]--UDP-N-acetylglucosamine O-acyltransferase (EC 2.3.1.129). Genes: lpxA (CJA_1124, B3PBR0)
  a (3R)-hydroxyacyl-[ACP] + UDP-N-acetyl-alpha-D-glucosamine = a UDP-3-O-[(3R)-3-hydroxyacyl]-N-acetyl-alpha-D-glucosamine + holo-[ACP] [RHEA:67812]
Step 6 of 6: tetraacyldisaccharide 4'-kinase (EC 2.7.1.130). Genes: lpxK (CJA_1781, B3PFR8)
  a lipid A disaccharide + ATP = a lipid IVA + ADP + H(+) [RHEA:67840]
